# Kaposi sarcoma-associated herpesvirus infection - Cebus imitator (Panamanian white-faced capuchin)
KEGG pathway cimi05167
Organism: Cebus imitator (Panamanian white-faced capuchin) (Eukaryotes > Animals > Mammals > Primates)
Projected from a reference pathway through KEGG orthologs, so not all of it need apply to this organism.
Class: Human Diseases > Infectious disease: viral

[Interactions and regulation (reference wiring, genes placed by orthology)]
TLR3 activates TICAM1.
TICAM1 activates TRAF3.
TRAF3 activates the complex of TBK1 + IKBKE.
The complex of TBK1 + IKBKE activates IRF7 and IRF3 by phosphorylation.
IRF7 indirectly activates IRF7 and the complex of IRF7 + IRF3.
IRF7 induces expression of IFNA21 group (IFNA21, 108296167 [IFNA], 108296168 [IFNA], 108296180 [IFNA], 108296181 [IFNA], 108296183 [IFNA], 108296184 [IFNA]).
The complex of IRF7 + IRF3 activates CREBBP/EP300.
CREBBP/EP300 induces expression of IFNB1.
IRF3 indirectly activates IRF3.
IRF3 activates CREBBP/EP300.
IFNB1 group (IFNB1, IFNA21, 108296167 [IFNA], 108296168 [IFNA], 108296180 [IFNA], 108296181 [IFNA], 108296183 [IFNA], 108296184 [IFNA]) activates IFNAR1/108302508 [IFNAR2].
IFNAR1/108302508 [IFNAR2] activates JAK1 and TYK2.
JAK1 activates the complex of STAT2 + STAT1.
The complex of STAT2 + STAT1 binds IRF9.
IRF9 induces expression of IRF7 and EIF2AK2.
TYK2 activates the complex of STAT2 + STAT1.
FAS activates FADD.
FADD activates CASP8.
CASP8 activates BID.
BID activates BAX/108287107 [BAX] and BAK1.
BAK1 indirectly activates 108281951 [CYC] group (108281951 [CYC], 108288191 [CYC], 108288636 [CYC], 108290168 [CYC], 108290453 [CYC], 108293847 [CYC], 108299683 [CYC], 108303234 [CYC], 108304381 [CYC], 108305303 [CYC], 108305848 [CYC], 108306377 [CYC], 108307291 [CYC], 108311641 [CYC], 108313879 [CYC]).
108281951 [CYC] group indirectly activates BAX/108287107 [BAX].
108281951 [CYC] group activates CASP9.
CASP9 activates CASP3/108310786 [CASP3].
MAPK11 group (MAPK11, MAPK12, MAPK13, MAPK14) binds MAP2K6 and MAPKAPK2.
MAPKAPK2 inhibits ZFP36 by phosphorylation.
ZFP36 indirectly activates IL6 and CSF2.
MAP2K6 binds MAPKAPK2.
MAPK11 group activates MAPKAPK2 by phosphorylation.
TNFRSF1A activates TRADD.
TRADD activates TRAF2.
TRAF2 activates CHUK/IKBKB/IKBKG.
CHUK/IKBKB/IKBKG phosphorylates NFKBIA.
NFKB1/RELA dissociates from NFKBIA.
The complex of ATG14 + PIK3C3 + BECN1/BECN2 activates MAP1LC3A/MAP1LC3C/MAP1LC3B.
ATG3 activates MAP1LC3A/MAP1LC3C/MAP1LC3B.
TP53 induces expression of CDKN1A.
CDKN1A inhibits CDK4 group (CDK4, CDK6, 108304334 [CDK4], 108313247 [CDK4]).
CDK4 group phosphorylates RB1.
RB1 dissociates from E2F1/E2F2/E2F3.
GNB1 group (GNB1, GNB2, GNB3, GNB4, GNB5, GNG2, GNG3, GNG4, GNG5, GNG7, GNG8, GNG11, GNG12, GNG13, GNGT1, GNGT2, 108283402 [GNG5], 108300171 [GNG5], 108306599 [GNG5], 119469394 [GNG5]) activates PIK3CG group (PIK3CG, PIK3R5, PIK3R6, 108293848 [PIK3CG]) and HRAS group (HRAS, KRAS, NRAS, 108289201 [NRAS]).
HRAS group activates RAF1.
RAF1 activates MAP2K2/108282680 [MAP2K1] by phosphorylation.
MAP2K2/108282680 [MAP2K1] activates MAPK1/MAPK3 by phosphorylation.
MAPK1/MAPK3 activates HIF1A and FOS/JUN by phosphorylation.
HIF1A induces expression of VEGFA, 108292194 [CXCL1_2_3]/108292198 [CXCL1_2_3] and FGF2.
FOS/JUN induces expression of PDGFB, VEGFA, ANGPT2, 108292194 [CXCL1_2_3]/108292198 [CXCL1_2_3] and FGF2.
PIK3CG group indirectly activates PREX1.
PREX1 activates RAC1/108303482 [RAC1].
RAC1/108303482 [RAC1] indirectly activates MAPK8/MAPK9/MAPK10.
MAPK8/MAPK9/MAPK10 activates NFKB1/RELA.
NFKB1/RELA induces expression of IL6, CXCL8, 108292194 [CXCL1_2_3]/108292198 [CXCL1_2_3] and FGF2.
SYK activates HRAS group, PIK3CD group (PIK3CD, PIK3CA, PIK3CB, PIK3R2, PIK3R1, PIK3R3) and PLCG2.
PIK3CD group activates Phosphatidylinositol-3,4,5-trisphosphate.
Phosphatidylinositol-3,4,5-trisphosphate activates AKT2/AKT1/AKT3.
AKT2/AKT1/AKT3 indirectly activates MTOR.
AKT2/AKT1/AKT3 activates CHUK/IKBKB/IKBKG by phosphorylation.
NFKBIA dissociates from NFKB1/RELA.
PLCG2 activates D-myo-Inositol 1,4,5-trisphosphate and Diacylglycerol.
D-myo-Inositol 1,4,5-trisphosphate activates ITPR1/ITPR2/ITPR3.
ITPR1/ITPR2/ITPR3 activates Calcium cation.
Calcium cation activates CALM3 group (CALM3, CALM2, CALML5, CALML3, CALML4, CALML6).
CALM3 group binds PPP3CA group (PPP3CA, PPP3CB, PPP3CC, PPP3R1, PPP3R2).
PPP3CA group activates NFATC1 group (NFATC1, NFATC2, NFATC3, NFATC4) by dephosphorylation.
NFATC1 group induces expression of RCAN1, 108292194 [CXCL1_2_3]/108292198 [CXCL1_2_3] and FGF2.
PLCG1 activates D-myo-Inositol 1,4,5-trisphosphate and Diacylglycerol.
MAP2K4/MAP2K7 activates MAPK8/MAPK9/MAPK10.
MAPK8/MAPK9/MAPK10 activates FOS/JUN by phosphorylation.
IL6ST activates JAK2.
JAK2 activates STAT3.
GSK3B inhibits CTNNB1 by phosphorylation.
CTNNB1 activates TCF7 group (TCF7, TCF7L1, LEF1, 108311134 [TCF7L2]).
TCF7 group induces expression of JUN, CREB1, CCND1 and MYC.

[Genes]
PIK3C3 (108305170): phosphatidylinositol 3-kinase catalytic subunit type 3 [K00914; EC 2.7.1.137]
PIK3CD (108286022): phosphatidylinositol 4,5-bisphosphate 3-kinase catalytic subunit delta isoform isoform X1 [K00922; EC 2.7.1.153]
PIK3CA (108287732): phosphatidylinositol 4,5-bisphosphate 3-kinase catalytic subunit alpha isoform [K00922; EC 2.7.1.153]
PIK3CB (108300786): phosphatidylinositol 4,5-bisphosphate 3-kinase catalytic subunit beta isoform isoform X1 [K00922; EC 2.7.1.153]
PLCG1 (108291487): 1-phosphatidylinositol 4,5-bisphosphate phosphodiesterase gamma-1 [K01116; EC 3.1.4.11]
108304334: LOW QUALITY PROTEIN: cyclin-dependent kinase 4-like [K02089; EC 2.7.11.22]
CDK4 (108309741): cyclin-dependent kinase 4 [K02089; EC 2.7.11.22]
108313247: cyclin-dependent kinase 4-like [K02089; EC 2.7.11.22]
CDK6 (108309877): cyclin-dependent kinase 6 isoform X1 [K02091; EC 2.7.11.22]
CTNNB1 (108312809): catenin beta-1 isoform X1 [K02105]
BAX (108283911): apoptosis regulator BAX [K02159]
108287107: apoptosis regulator BAX [K02159]
CALM3 (108283821): calmodulin-3 [K02183]
CALM2 (108292098): calmodulin-2 isoform X1 [K02183]
CALML5 (108292329): calmodulin-like protein 5 [K02183]
CALML3 (108292331): calmodulin-like protein 3 [K02183]
CALML4 (108292617): LOW QUALITY PROTEIN: calmodulin-like protein 4 [K02183]
CALML6 (108314009): calmodulin-like protein 6 [K02183]
CASP3 (108288114): caspase-3 isoform X2 [K02187; EC 3.4.22.56]
108310786: caspase-3-like [K02187; EC 3.4.22.56]
FADD (108294124): FAS-associated death domain protein [K02373]
NFKB1 (108289254): nuclear factor NF-kappa-B p105 subunit isoform X1 [K02580]
TCF7 (108307147): LOW QUALITY PROTEIN: transcription factor 7 [K02620]
PIK3R2 (108284538): phosphatidylinositol 3-kinase regulatory subunit beta [K02649]
PIK3R1 (108295514): phosphatidylinositol 3-kinase regulatory subunit alpha isoform X1 [K02649]
PIK3R3 (108312772): phosphatidylinositol 3-kinase regulatory subunit gamma isoform X1 [K02649]
HRAS (108288791): GTPase HRas isoform X1 [K02833]
108282363: ubiquitin-large subunit ribosomal protein L40e [K02927]
108282623: ubiquitin-large subunit ribosomal protein L40e [K02927]
UBA52 (108284560): ubiquitin-60S ribosomal protein L40 [K02927]
108292298: ubiquitin-large subunit ribosomal protein L40e [K02927]
108304629: ubiquitin-large subunit ribosomal protein L40e [K02927]
108283281: ubiquitin-40S ribosomal protein S27a-like [K02977]
108285114: ubiquitin-40S ribosomal protein S27a-like [K02977]
108290397: ubiquitin-40S ribosomal protein S27a-like [K02977]
108299046: ubiquitin-40S ribosomal protein S27a-like [K02977]
108305407: ubiquitin-40S ribosomal protein S27a-like [K02977]
108305537: ubiquitin-40S ribosomal protein S27a-like [K02977]
108306503: ubiquitin-40S ribosomal protein S27a-like [K02977]
RPS27A (108313818): ubiquitin-40S ribosomal protein S27a [K02977]
108315963: ubiquitin-40S ribosomal protein S27a-like [K02977]
GSK3B (108292532): glycogen synthase kinase-3 beta isoform X1 [K03083; EC 2.7.11.26]
TNFRSF1A (108316345): tumor necrosis factor receptor superfamily member 1A [K03158]
TRADD (108311730): tumor necrosis factor receptor type 1-associated DEATH domain protein isoform X2 [K03171]
TRAF2 (108287258): TNF receptor-associated factor 2 isoform X2 [K03173; EC 2.3.2.27]
TRAF3 (108304024): TNF receptor-associated factor 3 isoform X1 [K03174]
C3 (108304218): complement C3 isoform X1 [K03990]
CCR1 (108299508): C-C chemokine receptor type 1 [K04176]
CCR3 (108299488): C-C chemokine receptor type 3 [K04178]
CCR4 (108299427): C-C chemokine receptor type 4 [K04179]
CCR5 (108299448): C-C chemokine receptor type 5 [K04180]
CCR8 (108289086): C-C chemokine receptor type 8 [K04183]
GNG12 (108307078): guanine nucleotide-binding protein G(I)/G(S)/G(O) subunit gamma-12 [K04347]
PPP3CA (108291170): serine/threonine-protein phosphatase 2B catalytic subunit alpha isoform isoform X1 [K04348; EC 3.1.3.16]
PPP3CB (108296938): serine/threonine-protein phosphatase 2B catalytic subunit beta isoform isoform X1 [K04348; EC 3.1.3.16]
PPP3CC (108318563): serine/threonine-protein phosphatase 2B catalytic subunit gamma isoform isoform X1 [K04348; EC 3.1.3.16]
RAF1 (108284634): RAF proto-oncogene serine/threonine-protein kinase isoform X1 [K04366; EC 2.7.11.1]
108282680: dual specificity mitogen-activated protein kinase kinase 1-like [K04368; EC 2.7.12.2]
MAP2K2 (108288453): dual specificity mitogen-activated protein kinase kinase 2 [K04369; EC 2.7.12.2]
MAPK1 (108296197): mitogen-activated protein kinase 1 [K04371; EC 2.7.11.24]
MAPK3 (108296669): mitogen-activated protein kinase 3 [K04371; EC 2.7.11.24]
MYC (108283896): myc proto-oncogene protein [K04377]
FOS (108304440): proto-oncogene c-Fos [K04379]
FAS (108290337): tumor necrosis factor receptor superfamily member 6 [K04390]
108303482: ras-related C3 botulinum toxin substrate 1-like [K04392]
RAC1 (108307873): ras-related C3 botulinum toxin substrate 1 [K04392]
CASP8 (108315757): caspase-8 isoform X1 [K04398; EC 3.4.22.61]
CASP9 (108286842): caspase-9 [K04399; EC 3.4.22.62]
MAP2K4 (108306463): dual specificity mitogen-activated protein kinase kinase 4 isoform X1 [K04430; EC 2.7.12.2]
MAP2K7 (108283651): dual specificity mitogen-activated protein kinase kinase 7 isoform X1 [K04431; EC 2.7.12.2]
MAP2K6 (108281677): dual specificity mitogen-activated protein kinase kinase 6 isoform X1 [K04433; EC 2.7.12.2]
MAPK8 (108286678): mitogen-activated protein kinase 8 isoform X1 [K04440; EC 2.7.11.24]
MAPK9 (108295228): mitogen-activated protein kinase 9 isoform X2 [K04440; EC 2.7.11.24]
MAPK10 (108315696): mitogen-activated protein kinase 10 isoform X1 [K04440; EC 2.7.11.24]
MAPK11 (108286818): mitogen-activated protein kinase 11 isoform X1 [K04441; EC 2.7.11.24]
MAPK12 (108286819): mitogen-activated protein kinase 12 isoform X1 [K04441; EC 2.7.11.24]
MAPK13 (108300002): mitogen-activated protein kinase 13 [K04441; EC 2.7.11.24]
MAPK14 (108300003): mitogen-activated protein kinase 14 isoform X1 [K04441; EC 2.7.11.24]
MAPKAPK2 (108302080): MAP kinase-activated protein kinase 2 [K04443; EC 2.7.11.1]
NFATC1 (108286599): nuclear factor of activated T-cells, cytoplasmic 1 isoform X1 [K04446]
JAK2 (108281443): tyrosine-protein kinase JAK2 isoform X1 [K04447; EC 2.7.10.2]
JUN (108314896): transcription factor AP-1 [K04448]
TP53 (108306559): cellular tumor antigen p53 isoform X1 [K04451]
AKT2 (108285792): RAC-beta serine/threonine-protein kinase isoform X1 [K04456; EC 2.7.11.1]
AKT1 (108287186): RAC-alpha serine/threonine-protein kinase [K04456; EC 2.7.11.1]
AKT3 (108306856): RAC-gamma serine/threonine-protein kinase isoform X1 [K04456; EC 2.7.11.1]
CHUK (108306378): inhibitor of nuclear factor kappa-B kinase subunit alpha [K04467; EC 2.7.11.10]
TCF7L1 (108295686): transcription factor 7-like 1 [K04490]
108311134: transcription factor 7-like 2 isoform X1 [K04491]
LEF1 (108289579): lymphoid enhancer-binding factor 1 [K04492]
CREBBP (108286559): CREB-binding protein isoform X1 [K04498; EC 2.3.1.48]
EP300 (108290506): histone acetyltransferase p300 isoform X1 [K04498; EC 2.3.1.48]
CCND1 (108294139): G1/S-specific cyclin-D1 [K04503]
GNB1 (108313950): guanine nucleotide-binding protein G(I)/G(S)/G(T) subunit beta-1 [K04536]
GNB2 (108307981): guanine nucleotide-binding protein G(I)/G(S)/G(T) subunit beta-2 [K04537]
GNB4 (108287735): guanine nucleotide-binding protein subunit beta-4 isoform X1 [K04538]
GNB5 (108286649): guanine nucleotide-binding protein subunit beta-5 isoform X1 [K04539]
GNG3 (108286285): guanine nucleotide-binding protein G(I)/G(S)/G(O) subunit gamma-3 [K04540]
GNG4 (108302840): guanine nucleotide-binding protein G(I)/G(S)/G(O) subunit gamma-4 [K04541]
108283402: guanine nucleotide-binding protein G(I)/G(S)/G(O) subunit gamma-5-like [K04542]
GNG5 (108283470): guanine nucleotide-binding protein G(I)/G(S)/G(O) subunit gamma-5 [K04542]
108300171: guanine nucleotide-binding protein G(I)/G(S)/G(O) subunit gamma-5 [K04542]
108306599: guanine nucleotide-binding protein G(I)/G(S)/G(O) subunit gamma-5 [K04542]
119469394: guanine nucleotide-binding protein G(I)/G(S)/G(O) subunit gamma-5 [K04542]
GNG7 (108288514): guanine nucleotide-binding protein G(I)/G(S)/G(O) subunit gamma-7 [K04543]
GNG8 (108283826): guanine nucleotide-binding protein G(I)/G(S)/G(O) subunit gamma-8 [K04544]
GNG11 (108301833): guanine nucleotide-binding protein G(I)/G(S)/G(O) subunit gamma-11 [K04546]
GNG13 (108290889): guanine nucleotide-binding protein G(I)/G(S)/G(O) subunit gamma-13 [K04547]
GNGT1 (108301831): guanine nucleotide-binding protein G(T) subunit gamma-T1 [K04548]
GNGT2 (108312269): guanine nucleotide-binding protein G(I)/G(S)/G(O) subunit gamma-T2 [K04549]
STAT3 (108289826): signal transducer and activator of transcription 3 isoform X1 [K04692]
IRF9 (108315378): interferon regulatory factor 9 isoform X2 [K04693]
BID (108294856): BH3-interacting domain death agonist [K04726]
NFKBIA (108306065): NF-kappa-B inhibitor alpha [K04734]
RELA (108310400): transcription factor p65 isoform X2 [K04735]
ITPR1 (108292033): inositol 1,4,5-trisphosphate receptor type 1 isoform X1 [K04958]
ITPR2 (108288162): inositol 1,4,5-trisphosphate receptor type 2 isoform X1 [K04959]
ITPR3 (108300031): inositol 1,4,5-trisphosphate receptor type 3 isoform X3 [K04960]
IL6ST (108317975): interleukin-6 receptor subunit beta isoform X1 [K05060]
IFNAR1 (108302441): interferon alpha/beta receptor 1 [K05130]
108302508: interferon receptor 2 [K05131]
IFNGR1 (108305706): interferon gamma receptor 1 isoform X1 [K05132]
TLR3 (108288133): toll-like receptor 3 [K05401]
IL6 (108303199): interleukin-6 isoform X1 [K05405]
TBK1 (108288399): serine/threonine-protein kinase TBK1 [K05410; EC 2.7.11.10]
IRF3 (108298392): interferon regulatory factor 3 isoform X3 [K05411]
CD86 (108288944): T-lymphocyte activation antigen CD86 isoform X1 [K05413]
IFNA21 (108296165): interferon alpha-21 [K05414]
108296167: interferon alpha-2-like [K05414]
108296168: interferon alpha-8-like [K05414]
108296180: interferon alpha-5-like [K05414]
108296181: interferon alpha-8-like [K05414]
108296183: interferon alpha-1/13 [K05414]
108296184: interferon alpha-8-like [K05414]
IFNB1 (108296169): interferon beta [K05415]
CSF2 (108307021): granulocyte-macrophage colony-stimulating factor [K05427]
VEGFA (108317142): vascular endothelial growth factor A isoform X1 [K05448]
ANGPT2 (108293106): angiopoietin-2 [K05466]
108292194: C-X-C motif chemokine 2 [K05505]
108292198: C-X-C motif chemokine 2-like [K05505]
SRC (108291826): proto-oncogene tyrosine-protein kinase Src isoform X1 [K05704; EC 2.7.10.2]
TICAM1 (108304274): TIR domain-containing adapter molecule 1 [K05842]
LYN (108306729): tyrosine-protein kinase Lyn isoform X1 [K05854; EC 2.7.10.2]
SYK (108304303): tyrosine-protein kinase SYK isoform X1 [K05855; EC 2.7.10.2]
PLCG2 (108313460): 1-phosphatidylinositol 4,5-bisphosphate phosphodiesterase gamma-2 isoform X1 [K05859; EC 3.1.4.11]
CREB1 (108316708): cyclic AMP-responsive element-binding protein 1 isoform X1 [K05870]
PPP3R1 (108299682): calcineurin subunit B type 1 isoform X1 [K06268]
PPP3R2 (108303844): calcineurin subunit B type 2 [K06268]
ICAM1 (108283590): intercellular adhesion molecule 1 [K06490]
RB1 (108309540): retinoblastoma-associated protein isoform X1 [K06618]
E2F3 (108314944): transcription factor E2F3 isoform X3 [K06620]
CDKN1A (108299987): cyclin-dependent kinase inhibitor 1 [K06625]
108290578: saoe class I histocompatibility antigen, A alpha chain-like [K06751]
108290580: saoe class I histocompatibility antigen, A alpha chain-like [K06751]
108290620: saoe class I histocompatibility antigen, A alpha chain-like isoform X1 [K06751]
108290621: saoe class I histocompatibility antigen, A alpha chain isoform X1 [K06751]
108290623: saoe class I histocompatibility antigen, A alpha chain-like isoform X1 [K06751]
108290625: saoe class I histocompatibility antigen, A alpha chain-like isoform X1 [K06751]
108290634: saoe class I histocompatibility antigen, A alpha chain-like [K06751]
108290635: mamu class I histocompatibility antigen, alpha chain F-like isoform X1 [K06751]
108297411: patr class I histocompatibility antigen, A-2 alpha chain isoform X2 [K06751]
108298047: HLA class I histocompatibility antigen, alpha chain G-like isoform X1 [K06751]
108298050: saoe class I histocompatibility antigen, A alpha chain-like isoform X4 [K06751]
108298051: HLA class I histocompatibility antigen, B alpha chain-like [K06751]
108298501: patr class I histocompatibility antigen, A-126 alpha chain-like isoform X4 [K06751]
108298504: patr class I histocompatibility antigen, A-126 alpha chain-like isoform X1 [K06751]
108298705: class I histocompatibility antigen, Gogo-C*0202 alpha chain-like isoform X1 [K06751]
108298732: HLA class I histocompatibility antigen, B alpha chain-like isoform X1 [K06751]
108298843: patr class I histocompatibility antigen, CH28 alpha chain-like isoform X3 [K06751]
108298999: class I histocompatibility antigen, Gogo-B*0102 alpha chain-like [K06751]
108300114: class I histocompatibility antigen, Gogo-C*0101/C*0102 alpha chain-like isoform X2 [K06751]
119466666: popy Class I histocompatibility antigen, A-1 alpha chain-like isoform X2 [K06751]
119468491: patr class I histocompatibility antigen, B-1 alpha chain-like [K06751]
MTOR (108285700): serine/threonine-protein kinase mTOR [K07203; EC 2.7.11.1]
IKBKB (108316185): inhibitor of nuclear factor kappa-B kinase subunit beta isoform X1 [K07209; EC 2.7.11.10]
IKBKG (108298093): NF-kappa-B essential modulator isoform X1 [K07210]
IKBKE (108301897): inhibitor of nuclear factor kappa-B kinase subunit epsilon [K07211; EC 2.7.11.10]
GNB3 (108295005): guanine nucleotide-binding protein G(I)/G(S)/G(T) subunit beta-3 [K07825]
GNG2 (108291940): guanine nucleotide-binding protein G(I)/G(S)/G(O) subunit gamma-2 [K07826]
KRAS (108300272): GTPase KRas isoform X2 [K07827]
108289201: GTPase NRas-like [K07828]
NRAS (108301162): GTPase NRas isoform X2 [K07828]
HIF1A (108308213): hypoxia-inducible factor 1-alpha isoform X1 [K08268]
BECN1 (108289803): beclin-1 isoform X1 [K08334]
BECN2 (108306883): beclin-2 [K08334]
ATG3 (108317379): ubiquitin-like-conjugating enzyme ATG3 [K08343]
108281951: cytochrome c [K08738]
108288191: cytochrome c [K08738]
108288636: cytochrome c [K08738]
108290168: cytochrome c [K08738]
108290453: cytochrome c [K08738]
108293847: cytochrome c [K08738]
108299683: cytochrome c [K08738]
108303234: cytochrome c [K08738]
108304381: cytochrome c [K08738]
108305303: cytochrome c [K08738]
108305848: cytochrome c [K08738]
108306377: cytochrome c [K08738]
108307291: cytochrome c [K08738]
108311641: cytochrome c [K08738]
108313879: cytochrome c [K08738]
108294521: LOW QUALITY PROTEIN: uncharacterized protein LOC108294521 [K08770]
HCK (108291185): tyrosine-protein kinase HCK [K08893; EC 2.7.10.2]
E2F2 (108308638): transcription factor E2F2 [K09389]
IRF7 (108288787): interferon regulatory factor 7 isoform X1 [K09447]
CXCL8 (108292201): interleukin-8 [K10030]
CLEC2B (108315816): C-type lectin domain family 2 member B [K10071]
MAP1LC3A (108292805): microtubule-associated proteins 1A/1B light chain 3A [K10435]
MAP1LC3C (108306951): microtubule-associated proteins 1A/1B light chain 3C [K10435]
MAP1LC3B (108314631): microtubule-associated proteins 1A/1B light chain 3B [K10435]
JAK1 (108313230): tyrosine-protein kinase JAK1 [K11217; EC 2.7.10.2]
TYK2 (108283688): non-receptor tyrosine-protein kinase TYK2 [K11219; EC 2.7.10.2]
STAT1 (108284049): signal transducer and activator of transcription 1-alpha/beta [K11220]
STAT2 (108309779): signal transducer and activator of transcription 2 isoform X1 [K11221]
PTGS2 (108301379): prostaglandin G/H synthase 2 [K11987; EC 1.14.99.1]
PREX1 (108313077): phosphatidylinositol-3,4,5-trisphosphate-dependent Rac exchanger 1 protein [K12365]
BAK1 (108300037): bcl-2 homologous antagonist/killer [K14021]
ZFP36 (108285703): mRNA decay activator protein ZFP36 [K15308]
EIF2AK2 (108308872): LOW QUALITY PROTEIN: interferon-induced, double-stranded RNA-activated protein kinase [K16195; EC 2.7.11.1]
NFATC2 (108281338): nuclear factor of activated T-cells, cytoplasmic 2 isoform X1 [K17332]
NFATC3 (108311834): nuclear factor of activated T-cells, cytoplasmic 3 isoform X1 [K17333]
NFATC4 (108297924): nuclear factor of activated T-cells, cytoplasmic 4 [K17334]
PDGFB (108315299): platelet-derived growth factor subunit B isoform X1 [K17386]
E2F1 (108292968): transcription factor E2F1 [K17454]
ATG14 (108294063): beclin 1-associated autophagy-related key regulator [K17889]
RCAN1 (108302542): calcipressin-1 [K17901]
FGF2 (108304180): fibroblast growth factor 2 [K18497]
108293848: phosphatidylinositol 4,5-bisphosphate 3-kinase catalytic subunit gamma isoform-like isoform X1 [K21289; EC 2.7.1.153]
PIK3CG (108316753): phosphatidylinositol 4,5-bisphosphate 3-kinase catalytic subunit gamma isoform isoform X1 [K21289; EC 2.7.1.153]
PIK3R5 (108306509): phosphoinositide 3-kinase regulatory subunit 5 isoform X1 [K21290]
PIK3R6 (108306510): phosphoinositide 3-kinase regulatory subunit 6 isoform X1 [K21290]
CD200R1 (108317372): cell surface glycoprotein CD200 receptor [K21668]
